# Citrate cycle (TCA cycle) - Granulosicoccus antarcticus
KEGG pathway gai00020
Organism: Granulosicoccus antarcticus (Prokaryotes > Bacteria > other Gammaproteobacteria > Granulosicoccus)
Genes are placed on KEGG's reference pathway by orthology. The organism may not use every step.
Class: Metabolism > Carbohydrate metabolism

The citrate cycle (TCA cycle, Krebs cycle) is an important aerobic pathway for the final steps of the oxidation of carbohydrates and fatty acids. The cycle starts with acetyl-CoA, the activated form of acetate, derived from glycolysis and pyruvate oxidation for carbohydrates and from beta oxidation of fatty acids. The two-carbon acetyl group in acetyl-CoA is transferred to the four-carbon compound of oxaloacetate to form the six-carbon compound of citrate. In a series of reactions two carbons in citrate are oxidized to CO2 and the reaction pathway supplies NADH for use in the oxidative phosphorylation and other metabolic processes. The pathway also supplies important precursor metabolites including 2-oxoglutarate. At the end of the cycle the remaining four-carbon part is transformed back to oxaloacetate. According to the genome sequence data, many organisms seem to lack genes for the full cycle, but contain genes for specific segments.

Citrate cycle (TCA cycle, Krebs cycle) (module M00009, complete in this genome):
1. Acetyl-CoA + Oxaloacetate <=> Citrate. Citrate + CoA <=> Acetyl-CoA + H2O + Oxaloacetate (R00351, EC 2.3.3.1). Catalysed by citrate synthase: aarA (IMCC3135_08265), gltA2 (IMCC3135_31985).
2. Citrate <=> Isocitrate. Citrate <=> cis-Aconitate + H2O (R01325, EC 4.2.1.3). Catalysed by aconitate hydratase 2 / 2-methylisocitrate dehydratase: acnB_1 (IMCC3135_24600), acnB_2 (IMCC3135_28235); aconitate hydratase A / 2-methylisocitrate dehydratase: acn (IMCC3135_03765). Then: Isocitrate <=> cis-Aconitate + H2O (R01900, EC 4.2.1.3). Catalysed by aconitate hydratase 2 / 2-methylisocitrate dehydratase: acnB_1, acnB_2; aconitate hydratase A / 2-methylisocitrate dehydratase: acn. Alternatively: Citrate <=> Isocitrate (R01324, EC 4.2.1.3). Catalysed by aconitate hydratase 2 / 2-methylisocitrate dehydratase: acnB_1, acnB_2; aconitate hydratase A / 2-methylisocitrate dehydratase: acn.
3. Isocitrate => 2-Oxoglutarate. Isocitrate + NADP+ <=> Oxalosuccinate + NADPH + H+ (R01899, EC 1.1.1.42). Catalysed by isocitrate dehydrogenase: icd_1 (IMCC3135_03335), icd_2 (IMCC3135_12190). Then: Oxalosuccinate <=> 2-Oxoglutarate + CO2 (R00268, EC 1.1.1.42). Catalysed by isocitrate dehydrogenase: icd_1, icd_2. Alternatively: Isocitrate + NADP+ <=> 2-Oxoglutarate + CO2 + NADPH + H+ (R00267, EC 1.1.1.42). Catalysed by isocitrate dehydrogenase: icd_1, icd_2. Alternatively: Isocitrate + NAD+ <=> 2-Oxoglutarate + CO2 + NADH + H+ (R00709, EC 1.1.1.41). Catalysed by isocitrate dehydrogenase (NAD+): icd_3 (IMCC3135_33170).
4. 2-Oxoglutarate + Enzyme N6-(lipoyl)lysine => [Dihydrolipoyllysine-residue succinyltransferase] S-succinyldihydrolipoyllysine. 2-Oxoglutarate + Thiamin diphosphate <=> 3-Carboxy-1-hydroxypropyl-ThPP + CO2 (R00621, EC 1.2.4.2). Catalysed by 2-oxoglutarate dehydrogenase E1 component: sucA (IMCC3135_33165). Then: 3-Carboxy-1-hydroxypropyl-ThPP + Enzyme N6-(lipoyl)lysine <=> [Dihydrolipoyllysine-residue succinyltransferase] S-succinyldihydrolipoyllysine + Thiamin diphosphate (R03316, EC 1.2.4.2). Catalysed by 2-oxoglutarate dehydrogenase E1 component: sucA. Alternatively: 2-Oxoglutarate + Enzyme N6-(lipoyl)lysine <=> [Dihydrolipoyllysine-residue succinyltransferase] S-succinyldihydrolipoyllysine + CO2 (R01700, EC 1.2.4.2). Catalysed by 2-oxoglutarate dehydrogenase E1 component: sucA.
5. [Dihydrolipoyllysine-residue succinyltransferase] S-succinyldihydrolipoyllysine <=> Succinyl-CoA + Enzyme N6-(dihydrolipoyl)lysine. Succinyl-CoA + Enzyme N6-(dihydrolipoyl)lysine <=> CoA + [Dihydrolipoyllysine-residue succinyltransferase] S-succinyldihydrolipoyllysine (R02570, EC 2.3.1.61). Catalysed by 2-oxoglutarate dehydrogenase E2 component (dihydrolipoamide succinyltransferase): sucB (IMCC3135_33160).
6. Enzyme N6-(dihydrolipoyl)lysine <=> Enzyme N6-(lipoyl)lysine. Enzyme N6-(dihydrolipoyl)lysine + NAD+ <=> Enzyme N6-(lipoyl)lysine + NADH + H+ (R07618, EC 1.8.1.4). Catalysed by dihydrolipoyl dehydrogenase: lpdA_1 (IMCC3135_11575), lpdA_2 (IMCC3135_11745), lpd (IMCC3135_33150).
7. Succinyl-CoA <=> Succinate. ATP + Succinate + CoA <=> ADP + Orthophosphate + Succinyl-CoA (R00405, EC 6.2.1.5). Catalysed by succinyl-CoA synthetase alpha subunit: sucD (IMCC3135_07140); succinyl-CoA synthetase beta subunit: sucC (IMCC3135_07145).
8. Succinate <=> Fumarate. Quinone + Succinate <=> Hydroquinone + Fumarate (R02164, EC 1.3.5.1). Catalysed by succinate dehydrogenase flavoprotein subunit: sdhA (IMCC3135_11430); succinate dehydrogenase iron-sulfur subunit: sdhB (IMCC3135_11425); succinate dehydrogenase cytochrome b subunit: sdhC (IMCC3135_11440); succinate dehydrogenase flavoprotein subunit: frdA (IMCC3135_13795); succinate dehydrogenase iron-sulfur subunit: frdB (IMCC3135_13810); succinate dehydrogenase subunit C: IMCC3135_13805.
9. Fumarate <=> (S)-Malate. (S)-Malate <=> Fumarate + H2O (R01082, EC 4.2.1.2). Catalysed by fumarate hydratase, class I: fumB (IMCC3135_07920); fumarate hydratase, class II: fumC (IMCC3135_03905).
10. (S)-Malate <=> Oxaloacetate. (S)-Malate + NAD+ <=> Oxaloacetate + NADH + H+ (R00342, EC 1.1.1.37). Catalysed by malate dehydrogenase: mdh_1 (IMCC3135_24095).

Pyruvate oxidation, pyruvate => acetyl-CoA (module M00307, complete in this genome):
1. Pyruvate + Thiamin diphosphate => 2-(alpha-Hydroxyethyl)thiamine diphosphate. Pyruvate + Thiamin diphosphate <=> 2-(alpha-Hydroxyethyl)thiamine diphosphate + CO2 (R00014, EC 1.2.4.1). Catalysed by pyruvate dehydrogenase E1 component: aceE_1 (IMCC3135_11585), aceE_2 (IMCC3135_11735), aceE_3 (IMCC3135_18830), aceE_4 (IMCC3135_27090).
2. 2-(alpha-Hydroxyethyl)thiamine diphosphate + Enzyme N6-(lipoyl)lysine <=> [Dihydrolipoyllysine-residue acetyltransferase] S-acetyldihydrolipoyllysine + Thiamin diphosphate (R03270, EC 1.2.4.1). Catalysed by pyruvate dehydrogenase E1 component: aceE_1, aceE_2, aceE_3, aceE_4.
3. [Dihydrolipoyllysine-residue acetyltransferase] S-acetyldihydrolipoyllysine <=> Acetyl-CoA + Enzyme N6-(dihydrolipoyl)lysine. Acetyl-CoA + Enzyme N6-(dihydrolipoyl)lysine <=> CoA + [Dihydrolipoyllysine-residue acetyltransferase] S-acetyldihydrolipoyllysine (R02569, EC 2.3.1.12). Catalysed by pyruvate dehydrogenase E2 component (dihydrolipoyllysine-residue acetyltransferase): aceF_1 (IMCC3135_11580), aceF_2 (IMCC3135_11740), aceF_3 (IMCC3135_27085).
* Alternative to steps 1-3: Pyruvate => Acetyl-CoA. Pyruvate + CoA + NAD+ <=> Acetyl-CoA + CO2 + NADH + H+ (R00209, EC 1.2.1.104). Catalysed by pyruvate dehydrogenase E1 component: aceE_1, aceE_2, aceE_3, aceE_4; dihydrolipoyl dehydrogenase: lpdA_1, lpdA_2, lpd; pyruvate dehydrogenase E2 component (dihydrolipoyllysine-residue acetyltransferase): aceF_1, aceF_2, aceF_3.
4. Enzyme N6-(dihydrolipoyl)lysine <=> Enzyme N6-(lipoyl)lysine. Reaction R07618 (lpdA_1, lpdA_2, lpd), as in step 6 of module M00009.

Further reactions:
* Oxaloacetate => Phosphoenolpyruvate. ATP + Oxaloacetate <=> ADP + Phosphoenolpyruvate + CO2 (R00341, EC 4.1.1.49). Catalysed by phosphoenolpyruvate carboxykinase (ATP): pckA (IMCC3135_27500).
* Pyruvate => Oxaloacetate. ATP + Pyruvate + HCO3- <=> ADP + Orthophosphate + Oxaloacetate (R00344, EC 6.4.1.1). Catalysed by pyruvate carboxylase: cfiB (IMCC3135_13170).

Modules complete in this genome:
* Citrate cycle, first carbon oxidation, oxaloacetate => 2-oxoglutarate (M00010)
* Citrate cycle, second carbon oxidation, 2-oxoglutarate => oxaloacetate (M00011)
* Gluconeogenesis, oxaloacetate => fructose-6P (M00003)
* Citrate cycle (TCA cycle, Krebs cycle) (M00009)
* Pyruvate oxidation, pyruvate => acetyl-CoA (M00307)
